Porphyrin and chlorophyll metabolism in unclassified Ruminococcaceae (metagenomic species pangenome msp_1850)
Subsystem of Gut microbiome atlas model msp_1850, a genome-scale metabolic model of unclassified Ruminococcaceae (metagenomic species pangenome msp_1850). It holds 17 reactions.
The model file names no subsystems; reactions are grouped by the subsystem or pathway that their identifiers have in BiGG, VMH, KEGG or MetaCyc, so a group may be only a fragment of its pathway.

1. 5-Aminolevulinate hydro-lyase(adding 5-aminolevulinate and, EC 4.2.1.24
   2 5-Aminolevulinate => 2 H2O + H+ + Porphobilinogen  (cytosol)

2. Porphobilinogen ammonia-lyase (polymerizing), EC 2.5.1.61, 4.3.1.8
   H2O + 4 Porphobilinogen => 4 NH3 + Hydroxymethylbilane  (cytosol)

3. Hydroxymethylbilane hydro-lyase(cyclizing), EC 4.2.1.75
   Hydroxymethylbilane <=> H2O + UroporphyrinogenIII  (cytosol)

4. S-Adenosyl-L-methionine:uroporphyrin-III C-methyltransferase, EC 2.1.1.107
   2 S-Adenosyl-L-methionine + UroporphyrinogenIII <=> 2 S-Adenosyl-homocysteine + 2 H+ + Precorrin 2  (cytosol)

5. S-Adenosyl-L-methionine:precorrin-4 C20-methyltransferase, EC 2.1.1.130
   S-Adenosyl-L-methionine + H+ + Precorrin 2 <=> S-Adenosyl-homocysteine + Precorrin 3A  (cytosol)

6. S-adenosyl-L-methionine:precorrin-4 C11 methyltransferase, EC 2.1.1.133
   S-Adenosyl-L-methionine + Precorrin 4 <=> S-Adenosyl-homocysteine + H+ + Precorrin 5  (cytosol)

7. cobalt-precorrin-4 methyltransferase, EC 2.1.1.133
   S-Adenosyl-L-methionine + Cobalt-precorrin 4 <=> S-Adenosyl-homocysteine + Cobalt-precorrin 5  (cytosol)

8. S-adenosyl-L-methionine:cobalt-factor-II C20-methyltransferase, EC 2.1.1.151
   S-Adenosyl-L-methionine + Cobalt-precorrin 2 <=> S-Adenosyl-homocysteine + Cobalt-factor III  (cytosol)

9. Protoporphyrin ferro-lyase, EC 4.99.1.1
   Protoporphyrin + Fe2+ => Heme + 2 H+  (cytosol)

10. (S)-4-Amino-5-oxopentanoate 4,5-aminomutase, EC 5.4.3.8
   5-Aminolevulinate <=> L-Glutamate1-semialdehyde  (cytosol)

11. L-glutamate-semialdehyde: NADP+, EC 1.2.1.70
   NADPH + H+ + L-Glutamyl-tRNA-Glu <=> NADP + L-Glutamate1-semialdehyde + tRNA-Glu  (cytosol)

12. L-Glutamate:tRNA(Glu) ligase (AMP-forming), EC 6.1.1.17, 6.1.1.24
   ATP + L-Glutamate + H+ + tRNA-Glu => PPi + AMP + L-Glutamyl-tRNA-Glu  (cytosol)

13. Adenosyl cobinamide kinase, EC 2.7.1.156
   ADP + H+ + Adenosyl cobinamide phosphate => ATP + Adenosyl cobinamide  (cytosol)

14. Adenosyl cobinamide phosphate guanyltransferase, EC 2.7.7.62
   GTP + H+ + Adenosyl cobinamide phosphate <=> PPi + Adenosylcobinamide-GDP  (cytosol)

15. Adenosylcobalamin 5'-phosphate synthase, EC 2.7.8.26
   alpha-Ribazole + Adenosylcobinamide-GDP <=> GMP + Calomide  (cytosol)

16. adenosylcobyric acid synthase (glutamine-hydrolysing), EC 6.3.5.10
   4 H2O + 4 ATP + 4 L-Glutamine + Adenosyl cobyrinate diamide <=> 4 ADP + 4 Phosphate + 4 L-Glutamate + 4 H+ + Adenosylcobyric acid  (cytosol)

17. rxn04413, EC 2.7.1.156
   GDP + H+ + Adenosyl cobinamide phosphate => GTP + Adenosyl cobinamide  (cytosol)